AMP biosynthesis via de novo pathway in Lentilactobacillus kefiri

Class: Purine metabolism. Proteins placed by automatic annotation (unreviewed entries).

Sub-pathway: AMP from IMP
Step 1 of 2: adenylosuccinate synthase (EC 6.3.4.4). Genes: purA (LKE01_14710, A0A511DUZ9)
  IMP + L-aspartate + GTP = N(6)-(1,2-dicarboxyethyl)-AMP + GDP + phosphate + 2 H(+) [RHEA:15753]
Step 2 of 2: adenylosuccinate lyase (EC 4.3.2.2). Genes: purB (LKE01_14700, A0A511DUZ5)
  (2S)-2-[5-amino-1-(5-phospho-beta-D-ribosyl)imidazole-4-carboxamido]succinate = 5-amino-1-(5-phospho-beta-D-ribosyl)imidazole-4-carboxamide + fumarate [RHEA:23920]
  N(6)-(1,2-dicarboxyethyl)-AMP = fumarate + AMP [RHEA:16853]
